Pathway: Terpenoid backbone biosynthesis - Francisella opportunistica
KEGG pathway foo00900
Organism: Francisella opportunistica (Prokaryotes > Bacteria > other Gammaproteobacteria > Francisella)
Derived from the reference map by orthology, which does not show that the pathway is active here.
Class: Metabolism > Metabolism of terpenoids and polyketides

Terpenoids, also known as isoprenoids, are a large class of natural products consisting of isoprene (C5) units. There are two biosynthetic pathways, the mevalonate pathway and the non-mevalonate pathway or the MEP/DOXP pathway, for the terpenoid building blocks: isopentenyl diphosphate (IPP) and dimethylallyl diphosphate (DMAPP). The action of prenyltransferases then generates higher-order building blocks: geranyl diphosphate (GPP), farsenyl diphosphate (FPP), and geranylgeranyl diphosphate (GGPP), which are the precursors of monoterpenoids (C10), sesquiterpenoids (C15), and diterpenoids (C20), respectively. Condensation of these building blocks gives rise to the precursors of sterols (C30) and carotenoids (C40). The MEP/DOXP pathway is absent in higher animals and fungi, but in green plants the MEP/DOXP and mevalonate pathways co-exist in separate cellular compartments. The MEP/DOXP pathway, operating in the plastids, is responsible for the formation of essential oil monoterpenes and linalyl acetate, some sesquiterpenes, diterpenes, and carotenoids and phytol. The mevalonate pathway, operating in the cytosol, gives rise to triterpenes, sterols, and most sesquiterpenes.

C5 isoprenoid biosynthesis, non-mevalonate pathway (module M00096, partly present):
Step 1: D-Glyceraldehyde 3-phosphate + Pyruvate <=> 1-Deoxy-D-xylulose 5-phosphate. Pyruvate + D-Glyceraldehyde 3-phosphate <=> 1-Deoxy-D-xylulose 5-phosphate + CO2 (R05636, EC 2.2.1.7). Catalysed by 1-deoxy-D-xylulose-5-phosphate synthase: CGC45_04030.
Step 2: 1-Deoxy-D-xylulose 5-phosphate => 2-C-Methyl-D-erythritol 4-phosphate. 2-C-Methyl-D-erythritol 4-phosphate + NADP+ <=> 1-Deoxy-D-xylulose 5-phosphate + NADPH + H+ (R05688, EC 1.1.1.267). Catalysed by 1-deoxy-D-xylulose-5-phosphate reductoisomerase: CGC45_01515.
Step 3: 2-C-Methyl-D-erythritol 4-phosphate => 4-(Cytidine 5'-diphospho)-2-C-methyl-D-erythritol. 2-C-Methyl-D-erythritol 4-phosphate + CTP <=> 4-(Cytidine 5'-diphospho)-2-C-methyl-D-erythritol + Diphosphate (R05633, EC 2.7.7.60). Catalysed by 2-C-methyl-D-erythritol 4-phosphate cytidylyltransferase: CGC45_02710.
Step 4: 4-(Cytidine 5'-diphospho)-2-C-methyl-D-erythritol => 2-Phospho-4-(cytidine 5'-diphospho)-2-C-methyl-D-erythritol. 4-(Cytidine 5'-diphospho)-2-C-methyl-D-erythritol + ATP <=> 2-Phospho-4-(cytidine 5'-diphospho)-2-C-methyl-D-erythritol + ADP (R05634, EC 2.7.1.148). Catalysed by 4-diphosphocytidyl-2-C-methyl-D-erythritol kinase: CGC45_00545.
Step 5: 2-Phospho-4-(cytidine 5'-diphospho)-2-C-methyl-D-erythritol => 2-C-Methyl-D-erythritol 2,4-cyclodiphosphate. 2-Phospho-4-(cytidine 5'-diphospho)-2-C-methyl-D-erythritol <=> 2-C-Methyl-D-erythritol 2,4-cyclodiphosphate + CMP (R05637, EC 4.6.1.12). Catalysed by 2-C-methyl-D-erythritol 2,4-cyclodiphosphate synthase: CGC45_05655.
Step 6: 2-C-Methyl-D-erythritol 2,4-cyclodiphosphate => 1-Hydroxy-2-methyl-2-butenyl 4-diphosphate. 2-C-Methyl-D-erythritol 2,4-cyclodiphosphate + 2 Reduced ferredoxin <=> 1-Hydroxy-2-methyl-2-butenyl 4-diphosphate + H2O + 2 Oxidized ferredoxin (R08689, EC 1.17.7.1). Catalysed by (E)-4-hydroxy-3-methylbut-2-enyl-diphosphate synthase: CGC45_03495. Alternatively: 1-Hydroxy-2-methyl-2-butenyl 4-diphosphate + H2O + Oxidized flavodoxin <=> 2-C-Methyl-D-erythritol 2,4-cyclodiphosphate + Reduced flavodoxin (R10859, EC 1.17.7.3). Catalysed by (E)-4-hydroxy-3-methylbut-2-enyl-diphosphate synthase: CGC45_03495.
Step 7: 1-Hydroxy-2-methyl-2-butenyl 4-diphosphate => Isopentenyl diphosphate. 1-Hydroxy-2-methyl-2-butenyl 4-diphosphate + 2 Reduced ferredoxin + 2 H+ <=> Isopentenyl diphosphate + 2 Oxidized ferredoxin + H2O (R05884, EC 1.17.7.4). Catalysed by 4-hydroxy-3-methylbut-2-en-1-yl diphosphate reductase: CGC45_07205.
Step 8: Isopentenyl diphosphate <=> Dimethylallyl diphosphate. Reaction R01123. No gene is listed for this step.

C10-C20 isoprenoid biosynthesis, bacteria (module M00364, partly present):
Step 1: Dimethylallyl diphosphate + Isopentenyl diphosphate => Geranyl diphosphate. Dimethylallyl diphosphate + Isopentenyl diphosphate <=> Diphosphate + Geranyl diphosphate (R01658, EC 2.5.1.1). Catalysed by farnesyl diphosphate synthase: CGC45_01580.
Step 2: Geranyl diphosphate + Isopentenyl diphosphate => trans,trans-Farnesyl diphosphate. Geranyl diphosphate + Isopentenyl diphosphate <=> Diphosphate + trans,trans-Farnesyl diphosphate (R02003, EC 2.5.1.10). Catalysed by farnesyl diphosphate synthase: CGC45_01580.
Step 3: trans,trans-Farnesyl diphosphate + Isopentenyl diphosphate => Geranylgeranyl diphosphate. Reaction R02061. No gene is listed for this step.

Further reactions:
  1-Hydroxy-2-methyl-2-butenyl 4-diphosphate => Dimethylallyl diphosphate. Dimethylallyl diphosphate + 2 Oxidized ferredoxin + H2O <=> 1-Hydroxy-2-methyl-2-butenyl 4-diphosphate + 2 Reduced ferredoxin + 2 H+ (R08210, EC 1.17.7.4). Catalysed by 4-hydroxy-3-methylbut-2-en-1-yl diphosphate reductase: CGC45_07205.
  trans,trans-Farnesyl diphosphate => di-trans,poly-cis-Undecaprenyl diphosphate. trans,trans-Farnesyl diphosphate + 8 Isopentenyl diphosphate <=> di-trans,poly-cis-Undecaprenyl diphosphate + 8 Diphosphate (R06447, EC 2.5.1.31). Catalysed by undecaprenyl diphosphate synthase: uppS (CGC45_01045).
  trans,trans-Farnesyl diphosphate => all-trans-Octaprenyl diphosphate. trans,trans-Farnesyl diphosphate + 5 Isopentenyl diphosphate <=> all-trans-Octaprenyl diphosphate + 5 Diphosphate (R09248, EC 2.5.1.90). Catalysed by octaprenyl-diphosphate synthase: CGC45_03905.
